One subsystem of EMBL GEMs Stenotrophomonas pictorum JCM 9942, a genome-scale metabolic model of Stenotrophomonas pictorum JCM 9942: 5 reactions and 1 gene.
The model file names no subsystems; reactions are grouped by the subsystem or pathway that their identifiers have in BiGG, VMH, KEGG or MetaCyc, so a group may be only a fragment of its pathway.

reaction | equation | compartment | EC | gene rule | PMID
4 hydroxyphenylacetate 3 monooxygenase FADH2 | FADH2 + O2 + 4-Hydroxyphenylacetate -> FAD + H2O + 3-4-Dihydroxyphenylacetate | cytosol | 1.14.14.9 | - | -
3 4 dihydroxyphenylacetate 2 3 dioxygenase | O2 + 3-4-Dihydroxyphenylacetate -> H+ + 2-Hydroxy-5-carboxymethylmuconate-Semialdehyde | cytosol | 1.13.11.15 | - | -
5 carboxy 2 oxohept 3 enedioate decarboxylation | H+ + 5-Carboxy-2-oxohept-3-enedioate -> CO2 + 2-Hydroxyhepta-2-4-dienedioate | cytosol | - | WP_054657314.1 | -
2hh24dd hydratase | H2O + 2-Hydroxyhepta-2-4-dienedioate -> 4-Hydroxy-2-ketopimelate | cytosol | - | - | -
4h2kpi Lyase | 4-Hydroxy-2-ketopimelate -> Pyruvate + Succinic semialdehyde | cytosol | 4.1.2.52 | - | -

Subsystem: 4 hydroxyphenylacetate catabolism